# ABC transporters - Salipaludibacillus sp. LMS25
KEGG pathway slms02010
Organism: Salipaludibacillus sp. LMS25 (Prokaryotes > Bacteria > Bacilli > Salipaludibacillus)
Derived from the reference map by orthology, which does not show that the pathway is active here.
Class: Environmental Information Processing > Membrane transport

Interactions and regulation (reference wiring, genes placed by orthology)
  Key: -> activation, -| inhibition, => induced expression, =| repressed expression, --- binding, -+- dissociation, ..> indirect effect, -/- lost interaction, ... state change.
  Orthophosphate is linked to the complex of pstB + pstA + pstC + MM221_02350 [pstS] (relation type not given)
  L-Glutamine is linked to the complex of MM221_01600 [glnQ] + MM221_01590 [glnH] (relation type not given)
  Orthophosphoric monoester is linked to the complex of phnC + phnE + MM221_11955 [phnD] (relation type not given)
  Alkanesulfonate is linked to the complex of MM221_04925 [ssuB] + MM221_04930 [ssuC] + MM221_04935 [ssuA] (relation type not given)
  4-Amino-5-hydroxymethyl-2-methylpyrimidine/N-Formyl-4-amino-5-aminomethyl-2-methylpyrimidine is linked to the complex of MM221_06670 [thiZ] + MM221_06665 [thiX] + MM221_06660 [thiY] (relation type not given)
  Fe3+ is linked to MM221_12180 [afuC] (relation type not given)
  Molybdate is linked to modB (relation type not given)
  L-Cystine is linked to the complex of MM221_04990 [tcyC] + MM221_04995 [tcyB]/MM221_11745 [tcyB] + MM221_05000 [tcyA]/MM221_11750 [tcyA] (relation type not given)
  Maltose/Maltodextrin is linked to ugpC (relation type not given)
  Betaine/Choline/L-Proline is linked to the complex of MM221_12090 [proV] + MM221_08635 [proW]/MM221_12085 [proW] + MM221_12080 [proX] (relation type not given)
  Galactose oligosaccharide/Cyclomaltodextrin/Maltodextrin is linked to the complex of ugpC + MM221_01970 [ganQ]/MM221_15785 [ganQ] + MM221_01975 [ganP]/MM221_15780 [ganP] (relation type not given)
  Melibiose/Raffinose/Isomaltotriose is linked to the complex of ugpC + MM221_05555 [msmG] group (MM221_05555 [msmG], MM221_05935 [msmG], MM221_14120 [msmG], MM221_05665 [msmG]) + MM221_05560 [msmF] group (MM221_05560 [msmF], MM221_05940 [msmF], MM221_14115 [msmF], MM221_05660 [msmF]) + MM221_05945 [msmE] (relation type not given)
  Lactose/L-Arabinose is linked to the complex of MM221_05905 [lacG] + MM221_05910 [lacF] (relation type not given)
  Mannitol/D-Sorbitol is linked to ugpC (relation type not given)
  D-Methionine is linked to the complex of MM221_04855 [metN]/MM221_07345 [metN] + MM221_04850 [metI]/MM221_07340 [metI] + MM221_04845 [metQ]/MM221_07350 [metQ] (relation type not given)
  Sucrose/Maltose/alpha,alpha-Trehalose is linked to ugpC (relation type not given)
  Aldotetraouronic acid is linked to the complex of MM221_08320 [lplC]/MM221_12930 [lplC]/MM221_13290 [lplC] + MM221_12925 [lplB]/MM221_13285 [lplB] + MM221_12935 [lplA] (relation type not given)
  Nickel(2+) is linked to the complex of MM221_10340 [nikE]/MM221_13215 [nikE] + MM221_10335 [nikD]/MM221_13210 [nikD] + MM221_10330 [nikC]/MM221_13205 [nikC] + MM221_10325 [nikB]/MM221_13200 [nikB] + nikA (relation type not given)
  Cellobiose is linked to the complex of ugpC + MM221_08295 [cebG] + MM221_08300 [cebF] (relation type not given)
  alpha-1,5-L-Arabinobiose/alpha-1,5-L-Arabinotriose/alpha-1,5-L-Arabinotetraose is linked to the complex of ugpC + MM221_06490 [araQ] + MM221_06495 [araP] + MM221_06500 [araN] (relation type not given)
  Chitobiose is linked to ugpC (relation type not given)
  Manganese is linked to the complex of MM221_17835 [mntA] + MM221_17840 [mntB] (relation type not given)
  D-Glucose/D-Mannose is linked to ugpC (relation type not given)
  Adenosine/Inosine/Uridine is linked to the complex of MM221_16425 [bmpA] + MM221_16440 [nupC] + MM221_16430 [nupA] + MM221_16435 [nupB] (relation type not given)
  Zinc cation is linked to the complex of MM221_17855 [znuC] + MM221_17860 [znuB]/MM221_17865 [znuB] (relation type not given)
  D-Xylose is linked to MM221_13255 [xylF] (relation type not given)
  AI-2/D-Ribose/D-Xylose is linked to the complex of MM221_03580 [rbsA] + rbsC + rbsB (relation type not given)
  Biotin is linked to the complex of MM221_09630 [ecfT]/MM221_13830 [ecfT] + MM221_09620 [ecfA1] + MM221_09625 [ecfA2] (relation type not given)
  sn-Glycerol 3-phosphate is linked to the complex of MM221_12110 [ugpE] + MM221_12105 [ugpA] + MM221_12115 [ugpB] (relation type not given)

Genes
  MM221_04935: aliphatic sulfonate ABC transporter substrate-binding protein [K15553]
  MM221_04930: ABC transporter permease [K15554]
  MM221_04925: ABC transporter ATP-binding protein [K15555; EC 7.6.2.14]
  MM221_06660: ABC transporter substrate-binding protein [K15598]
  MM221_06665: ABC transporter permease [K15599]
  MM221_06670: ABC transporter ATP-binding protein [K15600]
  modB (MM221_07620): molybdate ABC transporter permease subunit [K02018]
  MM221_12180: ABC transporter ATP-binding protein [K02010; EC 7.2.2.7]
  MM221_08635: glycine betaine ABC transporter substrate-binding protein [K02001]
  MM221_12080: glycine/betaine ABC transporter [K02002]
  MM221_12085: proline/glycine betaine ABC transporter permease [K02001]
  MM221_12090: glycine betaine/L-proline ABC transporter ATP-binding protein [K02000; EC 7.6.2.9]
  ugpC (MM221_16740): sn-glycerol-3-phosphate ABC transporter ATP-binding protein UgpC [K10112; EC 7.5.2.-]
  MM221_01975: sugar ABC transporter permease [K15771]
  MM221_15780: sugar ABC transporter permease [K15771]
  MM221_01970: sugar ABC transporter permease [K15772]
  MM221_15785: sugar ABC transporter permease [K15772]
  MM221_05945: extracellular solute-binding protein [K10117]
  MM221_05560: sugar ABC transporter permease [K10118]
  MM221_05940: sugar ABC transporter permease [K10118]
  MM221_14115: sugar ABC transporter permease [K10118]
  MM221_05660: sugar ABC transporter permease [K10118]
  MM221_05555: carbohydrate ABC transporter permease [K10119]
  MM221_05935: carbohydrate ABC transporter permease [K10119]
  MM221_14120: carbohydrate ABC transporter permease [K10119]
  MM221_05665: carbohydrate ABC transporter permease [K10119]
  MM221_05910: sugar ABC transporter permease [K10189]
  MM221_05905: carbohydrate ABC transporter permease [K10190]
  MM221_12935: ABC transporter substrate-binding protein [K17318]
  MM221_12925: ABC transporter permease subunit [K17319]
  MM221_13285: sugar ABC transporter permease [K17319]
  MM221_08320: carbohydrate ABC transporter permease [K17320]
  MM221_12930: carbohydrate ABC transporter permease [K17320]
  MM221_13290: carbohydrate ABC transporter permease [K17320]
  MM221_08300: sugar ABC transporter permease [K10241]
  MM221_08295: carbohydrate ABC transporter permease [K10242]
  MM221_06500: ABC transporter substrate-binding protein [K17234]
  MM221_06495: sugar ABC transporter permease [K17235]
  MM221_06490: carbohydrate ABC transporter permease [K17236]
  MM221_16425: BMP family protein [K07335]
  MM221_16435: ABC transporter permease [K23535]
  MM221_16440: ABC transporter permease [K23536]
  MM221_16430: ABC transporter ATP-binding protein [K23537]
  rbsB (MM221_03570): ribose ABC transporter substrate-binding protein RbsB [K10439]
  rbsC (MM221_03575): ribose ABC transporter permease [K10440]
  MM221_03580: sugar ABC transporter ATP-binding protein [K10441; EC 7.5.2.7]
  rbsD (MM221_03585): D-ribose pyranase [K06726; EC 5.4.99.62]
  MM221_13255: substrate-binding domain-containing protein [K10543]
  MM221_12115: ABC transporter substrate-binding protein [K05813]
  MM221_12105: sugar ABC transporter permease [K05814]
  MM221_12110: carbohydrate ABC transporter permease [K05815]
  MM221_02350: phosphate ABC transporter substrate-binding protein PstS family protein [K02040]
  pstC (MM221_02345): phosphate ABC transporter permease subunit PstC [K02037]
  pstA (MM221_02340): phosphate ABC transporter permease PstA [K02038]
  pstB (MM221_02335): phosphate ABC transporter ATP-binding protein PstB [K02036; EC 7.3.2.1]
  MM221_11955: phosphate/phosphite/phosphonate ABC transporter substrate-binding protein [K02044]
  phnE (MM221_11965): phosphonate ABC transporter, permease protein PhnE [K02042]
  phnE (MM221_11970): phosphonate ABC transporter, permease protein PhnE [K02042]
  phnC (MM221_11960): phosphonate ABC transporter ATP-binding protein [K02041; EC 7.3.2.2]
  MM221_01590: transporter substrate-binding domain-containing protein [K10036]
  MM221_01600: amino acid ABC transporter ATP-binding protein [K10038; EC 7.4.2.1]
  MM221_05000: transporter substrate-binding domain-containing protein [K02424]
  MM221_11750: transporter substrate-binding domain-containing protein [K02424]
  MM221_04995: amino acid ABC transporter permease [K10009]
  MM221_11745: amino acid ABC transporter permease [K10009]
  MM221_04990: amino acid ABC transporter ATP-binding protein [K10010; EC 7.4.2.1]
  MM221_04845: MetQ/NlpA family ABC transporter substrate-binding protein [K02073]
  MM221_07350: MetQ/NlpA family ABC transporter substrate-binding protein [K02073]
  MM221_04850: ABC transporter permease [K02072]
  MM221_07340: ABC transporter permease [K02072]
  MM221_04855: methionine ABC transporter ATP-binding protein [K02071]
  MM221_07345: methionine ABC transporter ATP-binding protein [K02071]
  nikA (MM221_10320): nickel ABC transporter substrate-binding protein [K15584]
  nikA (MM221_13195): nickel ABC transporter substrate-binding protein [K15584]
  MM221_10325: ABC transporter permease [K15585]
  MM221_13200: ABC transporter permease subunit [K15585]
  MM221_10330: ABC transporter permease subunit [K15586]
  MM221_13205: ABC transporter permease subunit [K15586]
  MM221_10335: ABC transporter ATP-binding protein [K15587; EC 7.2.2.11]
  MM221_13210: ABC transporter ATP-binding protein [K15587; EC 7.2.2.11]
  MM221_10340: ABC transporter ATP-binding protein [K10824; EC 7.2.2.11]
  MM221_13215: ABC transporter ATP-binding protein [K10824; EC 7.2.2.11]
  MM221_17840: metal ABC transporter permease [K19976]
  MM221_17835: metal ABC transporter ATP-binding protein [K19973; EC 7.2.2.5]
  MM221_17860: metal ABC transporter permease [K09816]
  MM221_17865: metal ABC transporter permease [K09816]
  MM221_17855: ABC transporter ATP-binding protein [K09817; EC 7.2.2.20]
  MM221_09630: energy-coupling factor transporter transmembrane protein EcfT [K16785]
  MM221_13830: energy-coupling factor transporter transmembrane protein EcfT [K16785]
  MM221_09620: energy-coupling factor transporter ATPase [K16786; EC 7.-.-.-]
  MM221_09625: energy-coupling factor transporter ATPase [K16787; EC 7.-.-.-]
  MM221_13575: ABC transporter ATP-binding protein [K20459]
  ftsX (MM221_05420): permease-like cell division protein FtsX [K09811]
  ftsE (MM221_05425): cell division ATP-binding protein FtsE [K09812]
  MM221_16675: ABC transporter ATP-binding protein [K16921]
  MM221_08395: ABC transporter ATP-binding protein/permease [K14698; EC 7.-.-.-]
  MM221_08400: ABC transporter ATP-binding protein/permease [K14699; EC 7.-.-.-]
  MM221_00735: ABC transporter ATP-binding protein/permease [K18889]
  MM221_21045: ABC transporter transmembrane domain-containing protein [K18889]
  MM221_00730: ABC transporter ATP-binding protein/permease [K18890]
  MM221_21040: ABC transporter ATP-binding protein/permease [K18890]
  MM221_15630: ABC transporter ATP-binding protein/permease [K18104; EC 7.6.2.2]
  abc-f (MM221_10455): ABC-F type ribosomal protection protein [K18231]
